Glycerophospholipid metabolism in Trichloromonas acetexigens

Class: Membrane lipid metabolism. Proteins placed by automatic annotation (unreviewed entries).

Member: glycerol-3-phosphate dehydrogenase [NAD(P)(+)] (EC 1.1.1.94); glycerol-3-phosphate dehydrogenase (NAD(+)) (EC 1.1.1.8). Genes: gpsA (FL622_16055, A0A550J5I7)
  sn-glycerol 3-phosphate + NAD(+) = dihydroxyacetone phosphate + NADH + H(+) [RHEA:11092]
  sn-glycerol 3-phosphate + NADP(+) = dihydroxyacetone phosphate + NADPH + H(+) [RHEA:11096]
